# Ubiquinone and other terpenoid-quinone biosynthesis - Candidatus Methylomirabilis oxygeniifera
KEGG pathway mox00130
Organism: Candidatus Methylomirabilis oxygeniifera (Prokaryotes > Bacteria > Bacteria incertae sedis > Methylomirabilis)
Projected from a reference pathway through KEGG orthologs, so not all of it need apply to this organism.
Class: Metabolism > Metabolism of cofactors and vitamins

Ubiquinone (UQ), also called coenzyme Q, and plastoquinone (PQ) are electron carriers in oxidative phosphorylation and photosynthesis, respectively. The quinoid nucleus of ubiquinone is derived from the shikimate pathway; 4-hydroxybenzoate is directly formed from chorismate in bacteria, while it can be formed from either chorismate or tyrosine in yeast. The following biosynthesis of terpenoid moiety involves reactions of prenylation, decarboxylation, and three hydroxylations alternating with three methylations. The order of these reactions are somewhat different between bacteria and yeast. Phylloquinone (vitamin K1), menaquinone (vitamin K2), and tocopherol (vitamin E) are fat-soluble vitamins. Phylloquinone is a compound present in all photosynthetic plants serving as a cofactor for photosystem I-mediated electron transport. Menaquinone is an obligatory component of the electron-transfer pathway in bacteria.

[Menaquinone biosynthesis, futalosine pathway (module M00930, partly present)]
1) Chorismate => 3-[(1-Carboxyvinyl)oxy]benzoate. Chorismate <=> 3-[(1-Carboxyvinyl)oxy]benzoate + H2O (R10666, EC 4.2.1.151). Catalysed by chorismate dehydratase: DAMO_2574.
2) 3-[(1-Carboxyvinyl)oxy]benzoate => 6-Amino-6-deoxyfutalosine. S-Adenosyl-L-methionine + 3-[(1-Carboxyvinyl)oxy]benzoate + H2O <=> 6-Amino-6-deoxyfutalosine + L-Methionine + HCO3- (R10667, EC 2.5.1.120). Catalysed by aminodeoxyfutalosine synthase: DAMO_1584.
3) 6-Amino-6-deoxyfutalosine => Futalosine. 6-Amino-6-deoxyfutalosine + H2O <=> Futalosine + Ammonia (R10695, EC 3.5.4.40). Catalysed by aminodeoxyfutalosine deaminase: DAMO_2575.
4) Futalosine => Dehypoxanthine futalosine. Reaction R08587. No gene is listed for this step.
5) Dehypoxanthine futalosine => Cyclic dehypoxanthine futalosine. Dehypoxanthine futalosine + S-Adenosyl-L-methionine <=> Cyclic dehypoxanthine futalosine + 5'-Deoxyadenosine + L-Methionine (R08588, EC 1.21.98.1). Catalysed by cyclic dehypoxanthinyl futalosine synthase: ThiH (DAMO_1578).
6) Cyclic dehypoxanthine futalosine => 1,4-Dihydroxy-6-naphthoate. Cyclic dehypoxanthine futalosine <=> 1,4-Dihydroxy-6-naphthoate + Glycerone (R08589, EC 4.1.99.29). Catalysed by 5,8-dihydroxy-2-naphthoate synthase: DAMO_2122.

[Further reactions]
1,4-Dihydroxy-2-naphthoyl-CoA => 1,4-Dihydroxy-2-naphthoate. 1,4-Dihydroxy-2-naphthoyl-CoA + H2O <=> 1,4-Dihydroxy-2-naphthoate + CoA (R07262, EC 3.1.2.28). Catalysed by 1,4-dihydroxy-2-naphthoyl-CoA hydrolase: yuxO (DAMO_2037).
4-Hydroxybenzoate + all-trans-Polyprenyl diphosphate => 4-Hydroxy-3-polyprenylbenzoate. all-trans-Polyprenyl diphosphate + 4-Hydroxybenzoate <=> 4-Hydroxy-3-polyprenylbenzoate + Diphosphate (R05000, EC 2.5.1.39). Catalysed by 4-hydroxybenzoate polyprenyltransferase: DAMO_0898.
2-Methoxy-6-all-trans-polyprenyl-1,4-benzoquinol => 5-Methoxy-2-methyl-3-(all-trans-polyprenyl)benzene-1,4-diol. S-Adenosyl-L-methionine + 2-Methoxy-6-all-trans-polyprenyl-1,4-benzoquinol <=> S-Adenosyl-L-homocysteine + 5-Methoxy-2-methyl-3-(all-trans-polyprenyl)benzene-1,4-diol (R09737, EC 2.1.1.201). Catalysed by demethylmenaquinone methyltransferase / 2-methoxy-6-polyprenyl-1,4-benzoquinol methylase: ubiE (DAMO_0897).
Demethylmenaquinol => Menaquinol. Demethylmenaquinol + S-Adenosyl-L-methionine <=> Menaquinol + S-Adenosyl-L-homocysteine (R09736, EC 2.1.1.163). Catalysed by demethylmenaquinone methyltransferase / 2-methoxy-6-polyprenyl-1,4-benzoquinol methylase: ubiE.
4-Hydroxy-3-polyprenylbenzoate => 2-Polyprenylphenol. 2-Polyprenylphenol + CO2 <=> 4-Hydroxy-3-polyprenylbenzoate (R04985, EC 4.1.1.98). Catalysed by 4-hydroxy-3-polyprenylbenzoate decarboxylase: DAMO_2682; flavin prenyltransferase: yclB (DAMO_1091).
2-Polyprenyl-6-methoxy-1,4-benzoquinone + S-Adenosyl-L-methionine <=> 2-Polyprenyl-3-methyl-6-methoxy-1,4-benzoquinone + S-Adenosyl-L-homocysteine (R08774). Catalysed by demethylmenaquinone methyltransferase / 2-methoxy-6-polyprenyl-1,4-benzoquinol methylase: ubiE.

[Compounds on the reference map, across all species]
L-Tyrosine; 4-Hydroxybenzoate; p-Coumaroyl-CoA; Chorismate; Geranyl diphosphate; Geranylgeranyl diphosphate; Ubiquinol; trans-Cinnamate; Homogentisate; 4-Coumarate; Menaquinone; Isochorismate; 3-(4-Hydroxyphenyl)pyruvate; Phylloquinone; alpha-Tocopherol; gamma-Tocopherol; 2-Succinylbenzoate; 4-Hydroxybenzoyl-CoA; 2-Succinylbenzoyl-CoA; Phylloquinol; 1,4-Dihydroxy-2-naphthoate; (R)-3-(4-Hydroxyphenyl)lactate; 4-(beta-D-Glucosyloxy)benzoate; all-trans-Nonaprenyl diphosphate; Phytyl diphosphate; 2-Polyprenylphenol; (1R,6R)-6-Hydroxy-2-succinylcyclohexa-2,4-diene-1-carboxylate; Menaquinol; all-trans-Polyprenyl diphosphate; 4-Hydroxy-3-polyprenylbenzoate; Vitamin K1 epoxide; Spirodilactone; Geranylhydroquinone; 2-Phytyl-1,4-naphthoquinone; delta-Tocopherol; beta-Tocopherol; alpha-Tocotrienol; beta-Tocotrienol; gamma-Tocotrienol; delta-Tocotrienol; 1,4-Dihydroxy-2-naphthoyl-CoA; 2-Methyl-6-phytylquinol; 2,3-Dimethyl-5-phytylquinol; 2-Succinyl-5-enolpyruvyl-6-hydroxy-3-cyclohexene-1-carboxylate; Plastoquinol-9; Futalosine; Dehypoxanthine futalosine; Cyclic dehypoxanthine futalosine; 1,4-Dihydroxy-6-naphthoate; Shikonin; 2-Polyprenyl-6-hydroxyphenol; 2-Polyprenyl-6-methoxyphenol; 3,4-Dihydroxy-5-polyprenylbenzoate; 3-Methoxy-4-hydroxy-5-polyprenylbenzoate; 2-Methyl-6-solanyl-1,4-benzoquinol; Geranyl-hydroxybenzoate; 3''-Hydroxy-geranylhydroquinone; Deoxyshikonin; Dihydroechinofuran; Dihydroshikonofuran; Demethylmenaquinol; 2-Methoxy-6-all-trans-polyprenyl-1,4-benzoquinol; 5-Methoxy-2-methyl-3-(all-trans-polyprenyl)benzene-1,4-diol; 2,3-Epoxymenaquinone; 6-Geranylgeranyl-2-methylbenzene-1,4-diol; 6-Geranylgeranyl-2,3-dimethylbenzene-1,4-diol; 3-[(1-Carboxyvinyl)oxy]benzoate; 6-Amino-6-deoxyfutalosine; Demethylphylloquinol; 3-Demethylubiquinol; 2-Carboxy-1,4-naphthoquinone

[Related pathways]
Oxidative phosphorylation; Phenylalanine, tyrosine and tryptophan biosynthesis; Terpenoid backbone biosynthesis
